XMP biosynthesis via de novo pathway in Liquorilactobacillus nagelii

Class: Purine metabolism. Proteins placed by automatic annotation (unreviewed entries).

Sub-pathway: XMP from IMP
Step 1 of 1: IMP dehydrogenase (EC 1.1.1.205). Genes: guaB (BSQ50_10775, A0A3S6QXQ3)
  IMP + NAD(+) + H2O = XMP + NADH + H(+) [RHEA:11708]
